AGORA2 Staphylococcus warneri L37603: Methionine and cysteine metabolism
Organism: Staphylococcus warneri L37603
24 reactions and 30 genes.

1. Methyltransferase (5MTHCYST), EC 2.1.1.-
   5 Methyltetrahydropteroyltri L glutamate + S-Adenosyl-L-homocysteine + H+ ⇌ S-Adenosyl-L-methionine + Tetrahydropteroyltri L glutamate  (cytosol)
   Genes: STAWA0001_RS07150
   MetaNetX MNXR29256

2. S-adenosyl-L-methionine:S-adenosyl-L-methionine 3-amino-3-carboxypropyltransferase (AMTH3A3CPT)
   3 S-Adenosyl-L-methionine ⇌ 3 5-Methylthioadenosine + 4 H+ + Nicotianamine  (cytosol)
   Genes: WP_002451459.1 or STAWA0001_RS08325

3. Adenosylhomocysteinase (AHC), EC 3.3.1.1
   S-Adenosyl-L-homocysteine + H2O ⇌ Adenosine + L-homocysteine  (cytosol)
   Genes: WP_002451401.1 or WP_002452258.1
   MetaNetX MNXR578

4. Cystathionine Beta-Synthase (CYSTS), EC 4.2.1.22
   L-homocysteine + L-serine → L-cystathionine + H2O  (cytosol)
   Genes: 596319.3.1366_8.peg or 596319.3.1651_5.peg
   Rhea 10115; KEGG R01290; MetaNetX MNXR97019

5. Cystathionine G-Lyase (CYSTGL), EC 4.4.1.1
   L-cystathionine + H2O → 2-Oxobutanoate + L-cysteine + Ammonium  (cytosol)
   Genes: STAWA0001_RS06795
   Rhea 14008; KEGG R01001; MetaNetX MNXR97012

6. O-succinylhomoserine lyase (elimination), reversible (SHSL4r), EC 4.2.99.9
   H2O + O-Succinyl-L-homoserine ⇌ 2-Oxobutanoate + H+ + Ammonium + Succinate  (cytosol)
   Genes: STAWA0001_RS07135 or WP_002451528.1
   MetaNetX MNXR84197

7. O-succinylhomoserine lyase reversible (SHSL1r), EC 4.2.99.9
   L-cysteine + O-Succinyl-L-homoserine ⇌ L-cystathionine + H+ + Succinate  (cytosol)
   Genes: STAWA0001_RS07135 or WP_002451528.1
   MetaNetX MNXR15065

8. cystathionine b-lyase (CYSTL), EC 4.4.1.8
   L-cystathionine + H2O → L-homocysteine + Ammonium + Pyruvate  (cytosol)
   Genes: 596319.3.1436_18.peg
   MetaNetX MNXR93712

9. 5 methyltetrahydropteroyltriglutamate homocysteine S methyltransferase (MTHPTGHM), EC 2.1.1.14
   5 Methyltetrahydropteroyltri L glutamate + L-homocysteine → L-methionine + Tetrahydropteroyltri L glutamate  (cytosol)
   Genes: 596319.3.1438_18.peg
   MetaNetX MNXR7613

10. Methionine Adenosyltransferase (METAT), EC 2.5.1.6
   ATP + H2O + L-methionine → S-Adenosyl-L-methionine + phosphate + Diphosphate  (cytosol)
   Genes: STAWA0001_RS10345
   Rhea 21083; KEGG R00177; MetaNetX MNXR101407

11. L-methionine-S-oxide reductase, reversible (METSOXR1r), EC 1.8.4.13, 1.8.4.14
   L-Methionine Sulfoxide + Reduced thioredoxin ⇌ H2O + L-methionine + Oxidized thioredoxin  (cytosol)
   Genes: STAWA0001_RS05380 or STAWA0001_RS09780
   MetaNetX MNXR83306

12. cysteine synthase (Thiosulfate) (CYSS3r), EC 2.5.1.47
   O-Acetyl-L-serine + Reduced thioredoxin + thiosulfate(2-) ⇌ Acetate + L-cysteine + H+ + Sulfite + Oxidized thioredoxin  (cytosol)
   Genes: STAWA0001_RS08325 or WP_002451459.1
   MetaNetX MNXR82091

13. Cysteine Desulfhydrase (CYSDS), EC 4.4.1.1
   L-cysteine + H2O → Hydrogen sulfide + Ammonium + Pyruvate  (cytosol)
   Genes: STAWA0001_RS06795 or (WP_002451529.1 or WP_002451458.1 or STAWA0001_RS07140)
   MetaNetX MNXR82085

14. cysteine synthase (CYSS), EC 2.5.1.47
   O-Acetyl-L-serine + Hydrogen sulfide → Acetate + L-cysteine + H+  (cytosol)
   Genes: 596319.3.1366_8.peg or 596319.3.1651_5.peg
   MetaNetX MNXR30965

15. O-Acetyl-L-homoserine succinate-lyase (adding cysteine) (METB1), EC 2.5.1.48
   O-Acetyl-L-homoserine + L-cysteine → Acetate + L-cystathionine + H+  (cytosol)
   Genes: 596319.3.1435.peg
   MetaNetX MNXR79604

16. 3-Mercaptopyruvate:Cyanide Sulfurtransferase (HMR_6515), EC 2.8.1.2
   3-mercaptopyruvate + Sulfite → Pyruvate + thiosulfate(2-)  (cytosol)
   Genes: STAWA0001_RS03615
   Rhea 21743; KEGG R03105

17. S-adenosylhomocysteine nucleosidase reversible (AHCYSNS_r), EC 3.2.2.9
   S-Adenosyl-L-homocysteine + H2O ⇌ Adenine + S-Ribosyl-L-homocysteine  (cytosol)
   Genes: STAWA0001_RS08795 and STAWA0001_RS08795
   MetaNetX MNXR579

18. S-ribosylhomocysteine cleavage enzyme (RHCCE), EC 4.4.1.21
   S-Ribosyl-L-homocysteine → 4,5-dihydroxy-2,3-pentanedione + L-homocysteine  (cytosol)
   Genes: STAWA0001_RS07950
   MetaNetX MNXR4623

19. homoserine O-trans-acetylase (HSERTA), EC 2.3.1.31
   Acetyl-CoA + L-homoserine ⇌ O-Acetyl-L-homoserine + CoA  (cytosol)
   Genes: 596319.3.1467.peg
   MetaNetX MNXR3046

20. 3-Mercaptolactate:NAD+ Oxidoreductase (MCLOR), EC 1.1.1.27
   3-Mercaptolactate + NAD+ ⇌ H+ + 3-mercaptopyruvate + NADH  (cytosol)
   Genes: STAWA0001_RS01795 or WP_002450463.1
   MetaNetX MNXR69411

21. 3-Mercaptopyruvate Sulfurtransferase (MCPST), EC 2.8.1.2
   hydrogen cyanide + 3-mercaptopyruvate → H+ + Pyruvate + thiocyanate  (cytosol)
   Genes: STAWA0001_RS03615
   KEGG R03106; MetaNetX MNXR101422

22. RE3009C
   Phosphoadenosine phosphosulfate + Reduced thioredoxin → 2 H+ + adenosine 3,5-bismonophosphate(4-) + Sulfite + Oxidized thioredoxin  (cytosol)
   Genes: STAWA0001_RS09945 and STAWA0001_RS09945
   MetaNetX MNXR83571

23. Serine acetyltransferase (EC 2.3.1.30) (SERATi)
   Acetyl-CoA + L-serine → O-Acetyl-L-serine + CoA  (cytosol)
   Genes: 596319.3.1110_1.peg or 596319.3.1265_3.peg
   MetaNetX MNXR4808

24. L-Serine Ammonia-Lyase Ec:4.3.1.17 (r0060)
   L-serine → Ammonium + Pyruvate  (cytosol)
   Genes: STAWA0001_RS00105 and STAWA0001_RS00100
   MetaNetX MNXR84190

Genes: STAWA0001_RS07150, WP_002451401.1, WP_002452258.1, STAWA0001_RS08795, WP_002451459.1, STAWA0001_RS08325, STAWA0001_RS06795, WP_002451529.1, WP_002451458.1, STAWA0001_RS07140, 596319.3.1366_8.peg, 596319.3.1651_5.peg, 596319.3.1436_18.peg, STAWA0001_RS03615, 596319.3.1467.peg, STAWA0001_RS01795, WP_002450463.1, STAWA0001_RS10345, 596319.3.1435.peg, STAWA0001_RS05380, STAWA0001_RS09780, 596319.3.1438_18.peg, STAWA0001_RS09945, STAWA0001_RS07950, 596319.3.1110_1.peg, 596319.3.1265_3.peg, STAWA0001_RS07135, WP_002451528.1, STAWA0001_RS00105, STAWA0001_RS00100